A KEGG organism pathway
Organism: Lentilactobacillus kefiri (Prokaryotes > Bacteria > Bacilli > Lentilactobacillus)
Derived from the reference map by orthology, which does not show that the pathway is active here.

[Reaction sequence 1]
1) L-Glutamate => N-Acetyl-L-glutamate. Acetyl-CoA + L-Glutamate <=> CoA + N-Acetyl-L-glutamate (R00259, EC 2.3.1.1). Catalysed by glutamate N-acetyltransferase / amino-acid N-acetyltransferase: DNL43_08270; N-acetylglutamate synthase: DNL43_09980.
2) N-Acetyl-L-glutamate => N-Acetyl-L-glutamate 5-phosphate. ATP + N-Acetyl-L-glutamate <=> ADP + N-Acetyl-L-glutamate 5-phosphate (R02649, EC 2.7.2.8). Catalysed by acetylglutamate kinase: argB (DNL43_08275).
3) N-Acetyl-L-glutamate 5-phosphate => N-Acetyl-L-glutamate 5-semialdehyde. N-Acetyl-L-glutamate 5-semialdehyde + Orthophosphate + NADP+ <=> N-Acetyl-L-glutamate 5-phosphate + NADPH + H+ (R03443, EC 1.2.1.38). Catalysed by N-acetyl-gamma-glutamyl-phosphate reductase: DNL43_08265.
4) N-Acetyl-L-glutamate 5-semialdehyde => N-Acetylornithine. N-Acetylornithine + 2-Oxoglutarate <=> N-Acetyl-L-glutamate 5-semialdehyde + L-Glutamate (R02283, EC 2.6.1.11). Catalysed by acetylornithine/N-succinyldiaminopimelate aminotransferase: DNL43_08280.
5) N-Acetylornithine <=> L-Ornithine. N-Acetylornithine + L-Glutamate <=> L-Ornithine + N-Acetyl-L-glutamate (R02282, EC 2.3.1.35). Catalysed by glutamate N-acetyltransferase / amino-acid N-acetyltransferase: DNL43_08270.

[Reaction sequence 2]
1) Carbamoyl phosphate + L-Ornithine => L-Citrulline. Carbamoyl phosphate + L-Ornithine <=> Orthophosphate + L-Citrulline (R01398, EC 2.1.3.3). Catalysed by ornithine carbamoyltransferase: argF (DNL43_02975).
2) L-Citrulline + L-Aspartate => N-(L-Arginino)succinate. ATP + L-Citrulline + L-Aspartate <=> AMP + Diphosphate + N-(L-Arginino)succinate (R01954, EC 6.3.4.5). Catalysed by argininosuccinate synthase: DNL43_01410.
3) N-(L-Arginino)succinate => L-Arginine + Fumarate. N-(L-Arginino)succinate <=> Fumarate + L-Arginine (R01086, EC 4.3.2.1). Catalysed by argininosuccinate lyase: argH (DNL43_01405).

[Reaction sequence 3 (genes listed for only part of it)]
1) Ammonia => L-Glutamine. ATP + L-Glutamate + Ammonia <=> ADP + Orthophosphate + L-Glutamine (R00253, EC 6.3.1.2). Catalysed by glutamine synthetase: glnA (DNL43_06010), glnA (DNL43_10295).
2) L-Glutamine => Carbamoyl phosphate. 2 ATP + L-Glutamine + HCO3- + H2O <=> 2 ADP + Orthophosphate + L-Glutamate + Carbamoyl phosphate (R00575, EC 6.3.5.5). Catalysed by carbamoyl-phosphate synthase large subunit: DNL43_03870, DNL43_09930; carbamoyl-phosphate synthase small subunit: DNL43_03865, DNL43_09925.
3) Carbamoyl phosphate => L-Citrulline. Reaction R01398 (argF), as in step 1 of reaction sequence 2.
4) L-Citrulline => N-(L-Arginino)succinate. Reaction R01954 (DNL43_01410), as in step 2 of reaction sequence 2.
5) N-(L-Arginino)succinate => L-Arginine. Reaction R01086 (argH), as in step 3 of reaction sequence 2.
6) L-Arginine => CO2 + Ammonia. Reaction R13308. No gene is listed for this step.

[Further reactions]
  Ammonia <=> Carbamoyl phosphate. ATP + Ammonia + HCO3- <=> ADP + Carbamoyl phosphate + H2O (R00150, EC 2.7.2.2). Catalysed by carbamate kinase: arcC (DNL43_02970).
  L-Glutamate <=> Ammonia. L-Glutamate + NADP+ + H2O <=> 2-Oxoglutarate + Ammonia + NADPH + H+ (R00248, EC 1.4.1.4). Catalysed by glutamate dehydrogenase (NADP+): DNL43_05995.
  L-Arginine <=> L-Citrulline. L-Arginine + H2O <=> L-Citrulline + Ammonia (R00552, EC 3.5.3.6). Catalysed by arginine deiminase: arcA (DNL43_02980).
  L-Glutamine => Ammonia. L-Glutamine + H2O <=> L-Glutamate + Ammonia (R00256, EC 3.5.1.2, 6.3.5.5). Catalysed by carbamoyl-phosphate synthase large subunit: DNL43_03870, DNL43_09930; carbamoyl-phosphate synthase small subunit: DNL43_03865, DNL43_09925; phosphoribosylformylglycinamidine synthase subunit PurQ / glutaminase: DNL43_03405.

The pathway described above: Arginine biosynthesis - Lentilactobacillus kefiri
KEGG pathway lkf00220
Class: Metabolism > Amino acid metabolism

[Modules complete in this genome]
  Ornithine biosynthesis, glutamate => ornithine (M00028)
  Arginine biosynthesis, ornithine => arginine (M00844)
